Vesicle trafficking > endocytic trafficking > ESCRT-mediated sorting > ESCRT-I complex > auxiliary VPS23-interacting component SH3P2
Olea europaea, MapMan bin assignment (PLAZA 5.0)

Identifier: 22.4.1.1.4
Parent bin: Vesicle trafficking > endocytic trafficking > ESCRT-mediated sorting > ESCRT-I complex

Genes assigned to this bin (3):
- Oeu018121.1
- Oeu036638.3
- Oeu055625.1
